Pentose phosphate pathway in Oceanisphaera avium

Class: Carbohydrate degradation. Proteins placed by automatic annotation (unreviewed entries).

Sub-pathway: D-ribose 5-phosphate from D-ribulose 5-phosphate (non-oxidative stage)
Step 1 of 1: ribose-5-phosphate isomerase (EC 5.3.1.6). Genes: rpiA (CBP12_01315, A0A1Y0CUI5)
  aldehydo-D-ribose 5-phosphate = D-ribulose 5-phosphate [RHEA:14657]

Sub-pathway: D-glyceraldehyde 3-phosphate and beta-D-fructose 6-phosphate from D-ribose 5-phosphate and D-xylulose 5-phosphate (non-oxidative stage)
Step 2 of 3: transaldolase (EC 2.2.1.2). Genes: tal (CBP12_06125, A0A1Y0CWR6)
  D-sedoheptulose 7-phosphate + D-glyceraldehyde 3-phosphate = D-erythrose 4-phosphate + beta-D-fructose 6-phosphate [RHEA:17053]
